Nitrogen metabolism - Klebsiella quasipneumoniae
KEGG pathway kqu00910
Organism: Klebsiella quasipneumoniae (Prokaryotes > Bacteria > Enterobacteria > Klebsiella)
Projected from a reference pathway through KEGG orthologs, so not all of it need apply to this organism.
Class: Metabolism > Energy metabolism

The biological process of the nitrogen cycle is a complex interplay among different microorganisms catalyzing different reactions, where nitrogen is found in various oxidation states ranging from +5 in nitrate to -3 in ammonia. The core nitrogen cycle involves four reduction pathways and two oxidation pathways. Nitrogen fixation is the process of reducing atmospheric molecular nitrogen to ammonia, a biologically useful reduced form incorporated into amino acids and other vital compounds. The ability of fixing atmospheric nitrogen by the nitrogenase enzyme complex is present in restricted prokaryotes (diazotrophs). The other reduction pathways are assimilatory nitrate reduction and dissimilatory nitrate reduction both for conversion to ammonia, and denitrification. Denitrification is a respiration in which nitrate or nitrite is reduced as a terminal electron acceptor under low oxygen or anoxic conditions, producing gaseous nitrogen compounds (N2, NO and N2O) to the atmosphere. The two oxidation pathways are nitrification and anaerobic ammonium oxidation (anammox). Nitrification is the oxidation of ammonia (NH3) with oxygen into nitrite followed by the oxidation of nitrite into nitrate. The first step is performed by ammonia-oxidizing microorganisms (e.g., Nitrosomonas and Nitrosococcus) and the second step by nitrite-oxidizing microorganisms (e.g., Nitrobacter). Anammox is a biochemical process of oxidizing ammonium (NH4+) into dinitrogen gas (N2) using nitrite as an electron acceptor. It occurs in the anammoxosome, a membrane bound compartment inside the cytoplasm, of anammox bacteria (e.g., Planctomycetes).

Assimilatory nitrate reduction, nitrate => ammonia (module M00531, complete in this genome):
(1) Nitrate <=> Nitrite. Nitrite + Acceptor + H2O <=> Nitrate + Reduced acceptor (R00798, EC 1.7.99.-). Catalysed by nitrate reductase / nitrite oxidoreductase, alpha subunit: AVR78_18435, AVR78_20205; nitrate reductase / nitrite oxidoreductase, beta subunit: AVR78_18440, AVR78_20200; assimilatory nitrate reductase catalytic subunit: AVR78_20230; nitrate reductase gamma subunit: AVR78_18450, AVR78_20190.
(2) Nitrite => Ammonia. Ammonia + 3 NAD+ + 2 H2O <=> Nitrite + 3 NADH + 3 H+ (R00787, EC 1.7.1.15, 1.7.1.4). Catalysed by nitrite reductase [NAD(P)H]: AVR78_20235; nitrite reductase (NADH) large subunit: AVR78_02605; nitrite reductase (NADH) small subunit: nirD (AVR78_02610). Alternatively: Ammonia + 3 NADP+ + 2 H2O <=> Nitrite + 3 NADPH + 3 H+ (R00789, EC 1.7.1.4). Catalysed by nitrite reductase [NAD(P)H]: AVR78_20235.

Further reactions:
- Nitrogen => Ammonia. 16 ATP + Nitrogen + 8 Reduced ferredoxin + 8 H+ + 16 H2O <=> 16 Orthophosphate + 16 ADP + 8 Oxidized ferredoxin + 2 Ammonia + Hydrogen (R05185, EC 1.18.6.1). Catalysed by nitrogenase molybdenum-iron protein alpha chain: AVR78_21515; nitrogenase iron protein NifH: AVR78_21510; nitrogenase molybdenum-iron protein beta chain: AVR78_21520.
- Nitrate => Nitrite. Nitrate + Hydroquinone <=> Nitrite + Quinone + H2O (R09497, EC 1.7.5.1). Catalysed by nitrate reductase / nitrite oxidoreductase, alpha subunit: AVR78_18435, AVR78_20205; nitrate reductase / nitrite oxidoreductase, beta subunit: AVR78_18440, AVR78_20200; nitrate reductase gamma subunit: AVR78_18450, AVR78_20190.
- Ammonia => L-Glutamine. ATP + L-Glutamate + Ammonia <=> ADP + Orthophosphate + L-Glutamine (R00253, EC 6.3.1.2). Catalysed by glutamine synthetase: AVR78_04735.
- L-Glutamate <=> Ammonia. L-Glutamate + NAD+ + H2O <=> 2-Oxoglutarate + Ammonia + NADH + H+ (R00243, EC 1.4.1.3). Catalysed by glutamate dehydrogenase (NAD(P)+): AVR78_16545.
- L-Glutamate <=> Ammonia. L-Glutamate + NADP+ + H2O <=> 2-Oxoglutarate + Ammonia + NADPH + H+ (R00248, EC 1.4.1.13, 1.4.1.3, 1.4.1.4). Catalysed by glutamate dehydrogenase (NAD(P)+): AVR78_16545; glutamate dehydrogenase (NADP+): AVR78_15430; glutamate synthase (NADPH) large chain: AVR78_01975; glutamate synthase (NADPH) small chain: AVR78_01980.
- L-Glutamine => L-Glutamate. 2 L-Glutamate + NADP+ <=> L-Glutamine + 2-Oxoglutarate + NADPH + H+ (R00114, EC 1.4.1.13). Catalysed by glutamate synthase (NADPH) large chain: AVR78_01975; glutamate synthase (NADPH) small chain: AVR78_01980.
- CO2 => HCO3-. HCO3- + H+ <=> CO2 + H2O (R10092, EC 4.2.1.1). Catalysed by carbonic anhydrase: AVR78_19140, AVR78_07325, AVR78_08905.
- Hydroxylamine => Ammonia. Ammonia + NAD+ + H2O <=> Hydroxylamine + NADH + H+ (R00143, EC 1.7.99.1). Catalysed by hydroxylamine reductase: AVR78_13355.
- 2-Nitropropane => Nitrite. Ethylnitronate + Oxygen + Reduced FMN <=> Acetaldehyde + Nitrite + FMN + H2O (R00025, EC 1.13.12.16). Catalysed by nitronate monooxygenase: AVR78_17370.

Other genes on the map:
- AVR78_18430: nitrate/nitrite transporter NarU [K02575]
- AVR78_20210: nitrate/nitrite transporter [K02575]
- AVR78_20250: nitrate/bicarbonate ABC transporter substrate-binding protein [K15576]
- AVR78_20245: nitrate ABC transporter, permease protein [K15577]
- AVR78_20240: nitrate ABC transporter ATP-binding protein [K15578; EC 7.3.2.4]

Modules complete in this genome:
- Assimilatory nitrate reduction, nitrate => ammonia (M00531)
- Dissimilatory nitrate reduction, nitrate => ammonia (M00530)
- Nitrogen fixation, nitrogen => ammonia (M00175)
